# Ribosome - Clostridium cadaveris
KEGG pathway ccaa03010
Organism: Clostridium cadaveris (Prokaryotes > Bacteria > Clostridia > Clostridium)
Derived from the reference map by orthology, which does not show that the pathway is active here.
Class: Genetic Information Processing > Translation

## Genes
KQH81_00045: 16S ribosomal RNA [K01977]
KQH81_00910: 16S ribosomal RNA [K01977]
KQH81_01055: 16S ribosomal RNA [K01977]
KQH81_02025: 16S ribosomal RNA [K01977]
KQH81_02105: 16S ribosomal RNA [K01977]
KQH81_02410: 16S ribosomal RNA [K01977]
KQH81_02505: 16S ribosomal RNA [K01977]
KQH81_12155: 16S ribosomal RNA [K01977]
KQH81_15825: 16S ribosomal RNA [K01977]
KQH81_00050: 23S ribosomal RNA [K01980]
KQH81_00915: 23S ribosomal RNA [K01980]
KQH81_01125: 23S ribosomal RNA [K01980]
KQH81_02030: 23S ribosomal RNA [K01980]
KQH81_02110: 23S ribosomal RNA [K01980]
KQH81_02415: 23S ribosomal RNA [K01980]
KQH81_02520: 23S ribosomal RNA [K01980]
KQH81_12140: 23S ribosomal RNA [K01980]
KQH81_15820: 23S ribosomal RNA [K01980]
rrf (KQH81_00055): 5S ribosomal RNA [K01985]
rrf (KQH81_00920): 5S ribosomal RNA [K01985]
rrf (KQH81_01130): 5S ribosomal RNA [K01985]
rrf (KQH81_02035): 5S ribosomal RNA [K01985]
rrf (KQH81_02115): 5S ribosomal RNA [K01985]
rrf (KQH81_02420): 5S ribosomal RNA [K01985]
rrf (KQH81_02525): 5S ribosomal RNA [K01985]
rrf (KQH81_12135): 5S ribosomal RNA [K01985]
rrf (KQH81_15815): 5S ribosomal RNA [K01985]
KQH81_01610: replication-relaxation family protein [K02945]
KQH81_08335: bifunctional 4-hydroxy-3-methylbut-2-enyl diphosphate reductase/30S ribosomal protein S1 [K02945]
rpsA (KQH81_13055): 30S ribosomal protein S1 [K02945]
rpsB (KQH81_08100): 30S ribosomal protein S2 [K02967]
rpsC (KQH81_15525): 30S ribosomal protein S3 [K02982]
rpsD (KQH81_15415): 30S ribosomal protein S4 [K02986]
rpsE (KQH81_15470): 30S ribosomal protein S5 [K02988]
rpsF (KQH81_17400): 30S ribosomal protein S6 [K02990]
rpsG (KQH81_15575): 30S ribosomal protein S7 [K02992]
rpsH (KQH81_15485): 30S ribosomal protein S8 [K02994]
rpsI (KQH81_15375): 30S ribosomal protein S9 [K02996]
rpsJ (KQH81_15560): 30S ribosomal protein S10 [K02946]
rpsK (KQH81_15420): 30S ribosomal protein S11 [K02948]
rpsL (KQH81_15580): 30S ribosomal protein S12 [K02950]
rpsM (KQH81_15425): 30S ribosomal protein S13 [K02952]
KQH81_15490: type Z 30S ribosomal protein S14 [K02954]
rpsO (KQH81_08195): 30S ribosomal protein S15 [K02956]
rpsP (KQH81_07790): 30S ribosomal protein S16 [K02959]
rpsQ (KQH81_15510): 30S ribosomal protein S17 [K02961]
rpsR (KQH81_17390): 30S ribosomal protein S18 [K02963]
rpsS (KQH81_15535): 30S ribosomal protein S19 [K02965]
rpsT (KQH81_06645): 30S ribosomal protein S20 [K02968]
rpsU (KQH81_06715): 30S ribosomal protein S21 [K02970]
rplA (KQH81_15610): 50S ribosomal protein L1 [K02863]
rplB (KQH81_15540): 50S ribosomal protein L2 [K02886]
rplC (KQH81_15555): 50S ribosomal protein L3 [K02906]
rplD (KQH81_15550): 50S ribosomal protein L4 [K02926]
rplE (KQH81_15495): 50S ribosomal protein L5 [K02931]
rplF (KQH81_15480): 50S ribosomal protein L6 [K02933]
KQH81_15585: ribosomal L7Ae/L30e/S12e/Gadd45 family protein [K07590]
rplI (KQH81_17370): 50S ribosomal protein L9 [K02939]
rplJ (KQH81_15605): 50S ribosomal protein L10 [K02864]
rplK (KQH81_15615): 50S ribosomal protein L11 [K02867]
rplL (KQH81_15600): 50S ribosomal protein L7/L12 [K02935]
rplM (KQH81_15380): 50S ribosomal protein L13 [K02871]
rplN (KQH81_15505): 50S ribosomal protein L14 [K02874]
rplO (KQH81_15460): 50S ribosomal protein L15 [K02876]
rplP (KQH81_15520): 50S ribosomal protein L16 [K02878]
rplQ (KQH81_15405): 50S ribosomal protein L17 [K02879]
rplR (KQH81_15475): 50S ribosomal protein L18 [K02881]
rplS (KQH81_07810): 50S ribosomal protein L19 [K02884]
rplT (KQH81_09000): 50S ribosomal protein L20 [K02887]
rplU (KQH81_11170): 50S ribosomal protein L21 [K02888]
rplV (KQH81_15530): 50S ribosomal protein L22 [K02890]
rplW (KQH81_15545): 50S ribosomal protein L23 [K02892]
rplX (KQH81_15500): 50S ribosomal protein L24 [K02895]
KQH81_05015: 50S ribosomal protein L25 [K02897]
KQH81_08945: 50S ribosomal protein L25 [K02897]
rpmA (KQH81_11160): 50S ribosomal protein L27 [K02899]
rpmB (KQH81_07675): 50S ribosomal protein L28 [K02902]
rpmC (KQH81_15515): 50S ribosomal protein L29 [K02904]
rpmD (KQH81_15465): 50S ribosomal protein L30 [K02907]
rpmE (KQH81_13460): 50S ribosomal protein L31 [K02909]
rpmF (KQH81_07735): 50S ribosomal protein L32 [K02911]
rpmG (KQH81_15630): 50S ribosomal protein L33 [K02913]
rpmH (KQH81_00005): 50S ribosomal protein L34 [K02914]
rpmI (KQH81_09005): 50S ribosomal protein L35 [K02916]
rpmJ (KQH81_15430): 50S ribosomal protein L36 [K02919]
